A KEGG organism pathway
Organism: Phocoena phocoena (harbor porpoise) (Eukaryotes > Animals > Mammals > Artiodactyla)
Derived from the reference map by orthology, which does not show that the pathway is active here.
Only part of this genome's gene assignments is listed here.

[Interactions and regulation (reference wiring, genes placed by orthology)]
TNFRSF1A activates FADD.
FADD activates CASP8.
CASP8 activates CASP7.
BCL2L11/PMAIP1/BBC3 inhibits BCL2/BCL2L1.
BCL2/BCL2L1 inhibits BAX and BAK1.
DIABLO inhibits BIRC3/BIRC2/XIAP.
BIRC3/BIRC2/XIAP inhibits CASP9, CASP7 and CASP3.
CASP9 activates CASP7 and CASP3.
HTRA2 inhibits BIRC3/BIRC2/XIAP.
SEPTIN4 inhibits BIRC3/BIRC2/XIAP.
136129528 [CYC] activates APAF1.
APAF1 activates CASP9.
MAPK9/MAPK10/MAPK8 indirectly activates APAF1.
NGFR activates FADD.
BCL2L1 inhibits BAK1.

[Genes]
APAF1 (136130627): apoptotic protease-activating factor [K02084]
BAX (136140446): apoptosis regulator BAX [K02159]
BCL2 (136132770): apoptosis regulator Bcl-2 [K02161]
CASP3 (136141701): caspase 3 [K02187; EC 3.4.22.56]
FADD (136127066): FAS-associated death domain protein [K02373]
NGFR (136138681): (RefSeq) tumor necrosis factor receptor superfamily member 16 [K02583]
TNFRSF1A (136130956): (RefSeq) tumor necrosis factor receptor superfamily member 1A [K03158]
CASP7 (136136174): caspase 7 [K04397; EC 3.4.22.60]
CASP8 (136125483): caspase 8 [K04398; EC 3.4.22.61]
CASP9 (136125176): caspase 9 [K04399; EC 3.4.22.62]
MAPK9 (136120654): mitogen-activated protein kinase 8/9/10 (c-Jun N-terminal kinase) [K04440; EC 2.7.11.24]
MAPK10 (136123458): mitogen-activated protein kinase 8/9/10 (c-Jun N-terminal kinase) [K04440; EC 2.7.11.24]
MAPK8 (136136253): mitogen-activated protein kinase 8/9/10 (c-Jun N-terminal kinase) [K04440; EC 2.7.11.24]
BCL2L1 (136134391): Bcl-2-like 1 (apoptosis regulator Bcl-X) [K04570]
XIAP (136142534): E3 ubiquitin-protein ligase XIAP [K04725; EC 2.3.2.27]
BECN2 (136135464): beclin [K08334]
BECN1 (136138493): beclin [K08334]
HTRA2 (136133816): HtrA serine peptidase 2 [K08669; EC 3.4.21.108]
136129528: cytochrome c-like [K08738]
PMAIP1 (136133253): phorbol-12-myristate-13-acetate-induced protein 1 [K10131]
BBC3 (136141380): Bcl-2-binding component 3 [K10132]
DIABLO (136132742): diablo [K10522]
BIRC6 (136133904): baculoviral IAP repeat-containing protein 6 (apollon) [K10586; EC 2.3.2.23]
BAK1 (136129473): Bcl-2 homologous antagonist/killer [K14021]
BIRC3 (136126497): baculoviral IAP repeat-containing protein 2/3 [K16060]
BIRC2 (136126532): baculoviral IAP repeat-containing protein 2/3 [K16060]
BCL2L11 (136133730): Bcl-2-like protein 11 [K16341]
SEPTIN4 (136138172): septin 4 [K16943]

This pathway is Apoptosis - multiple species - Phocoena phocoena (harbor porpoise).
KEGG pathway pphc04215
Class: Cellular Processes > Cell growth and death
